Pathway: Aminoacyl-tRNA biosynthesis - Yersinia hibernica CFS1934
KEGG pathway yhi00970
Organism: Yersinia hibernica CFS1934 (Prokaryotes > Bacteria > Enterobacteria > Yersinia)
Genes are placed on KEGG's reference pathway by orthology. The organism may not use every step.
Class: Genetic Information Processing > Translation

## Reactions
L-Tyrosine => L-Tyrosyl-tRNA(Tyr). ATP + L-Tyrosine + tRNA(Tyr) <=> AMP + Diphosphate + L-Tyrosyl-tRNA(Tyr) (R02918, EC 6.1.1.1). Catalysed by tyrosyl-tRNA synthetase: D5F51_08155.
L-Alanine => L-Alanyl-tRNA. ATP + L-Alanine + tRNA(Ala) <=> AMP + Diphosphate + L-Alanyl-tRNA (R03038, EC 6.1.1.7). Catalysed by alanyl-tRNA synthetase: D5F51_14700.
L-Arginine => L-Arginyl-tRNA(Arg). ATP + L-Arginine + tRNA(Arg) <=> AMP + Diphosphate + L-Arginyl-tRNA(Arg) (R03646, EC 6.1.1.19). Catalysed by arginyl-tRNA synthetase: D5F51_09745.
L-Asparagine => L-Asparaginyl-tRNA(Asn). ATP + L-Asparagine + tRNA(Asn) <=> AMP + Diphosphate + L-Asparaginyl-tRNA(Asn) (R03648, EC 6.1.1.22). Catalysed by asparaginyl-tRNA synthetase: D5F51_06155.
L-Cysteine => L-Cysteinyl-tRNA(Cys). ATP + L-Cysteine + tRNA(Cys) <=> AMP + Diphosphate + L-Cysteinyl-tRNA(Cys) (R03650, EC 6.1.1.16). Catalysed by cysteinyl-tRNA synthetase: cysS (D5F51_13425).
L-Glutamine => Glutaminyl-tRNA. ATP + L-Glutamine + tRNA(Gln) <=> AMP + Diphosphate + Glutaminyl-tRNA (R03652, EC 6.1.1.18). Catalysed by glutaminyl-tRNA synthetase: glnS (D5F51_12870).
Glycine => Glycyl-tRNA(Gly). ATP + Glycine + tRNA(Gly) <=> AMP + Diphosphate + Glycyl-tRNA(Gly) (R03654, EC 6.1.1.14). Catalysed by glycyl-tRNA synthetase alpha chain: glyQ (D5F51_21950); glycyl-tRNA synthetase beta chain: D5F51_21945.
L-Histidine => L-Histidyl-tRNA(His). ATP + L-Histidine + tRNA(His) <=> AMP + Diphosphate + L-Histidyl-tRNA(His) (R03655, EC 6.1.1.21). Catalysed by histidyl-tRNA synthetase: D5F51_16130.
L-Isoleucine => L-Isoleucyl-tRNA(Ile). ATP + L-Isoleucine + tRNA(Ile) <=> AMP + Diphosphate + L-Isoleucyl-tRNA(Ile) (R03656, EC 6.1.1.5). Catalysed by isoleucyl-tRNA synthetase: D5F51_03680.
L-Leucine => L-Leucyl-tRNA. ATP + L-Leucine + tRNA(Leu) <=> AMP + Diphosphate + L-Leucyl-tRNA (R03657, EC 6.1.1.4). Catalysed by leucyl-tRNA synthetase: leuS (D5F51_13000).
L-Lysine => L-Lysyl-tRNA. ATP + L-Lysine + tRNA(Lys) <=> AMP + Diphosphate + L-Lysyl-tRNA (R03658, EC 6.1.1.6). Catalysed by lysyl-tRNA synthetase, class II: lysS (D5F51_17595).
L-Methionine => L-Methionyl-tRNA. ATP + L-Methionine + tRNA(Met) <=> AMP + Diphosphate + L-Methionyl-tRNA (R03659, EC 6.1.1.10). Catalysed by methionyl-tRNA synthetase: D5F51_11855.
L-Methionyl-tRNA + 10-Formyltetrahydrofolate <=> Tetrahydrofolate + N-Formylmethionyl-tRNA (R03940, EC 2.1.2.9). Catalysed by methionyl-tRNA formyltransferase: D5F51_20600.
L-Phenylalanine => L-Phenylalanyl-tRNA(Phe). ATP + L-Phenylalanine + tRNA(Phe) <=> AMP + Diphosphate + L-Phenylalanyl-tRNA(Phe) (R03660, EC 6.1.1.20). Catalysed by phenylalanyl-tRNA synthetase alpha chain: D5F51_07820; phenylalanyl-tRNA synthetase beta chain: D5F51_07825.
L-Proline => L-Prolyl-tRNA(Pro). ATP + L-Proline + tRNA(Pro) <=> AMP + Diphosphate + L-Prolyl-tRNA(Pro) (R03661, EC 6.1.1.15). Catalysed by prolyl-tRNA synthetase: proS (D5F51_17065).
L-Serine => L-Seryl-tRNA(Ser). ATP + L-Serine + tRNA(Ser) <=> AMP + Diphosphate + L-Seryl-tRNA(Ser) (R03662, EC 6.1.1.11). Catalysed by seryl-tRNA synthetase: D5F51_05995.
L-Threonine => L-Threonyl-tRNA(Thr). ATP + L-Threonine + tRNA(Thr) <=> AMP + Diphosphate + L-Threonyl-tRNA(Thr) (R03663, EC 6.1.1.3). Catalysed by threonyl-tRNA synthetase: thrS (D5F51_07800).
L-Tryptophan => L-Tryptophanyl-tRNA(Trp). ATP + L-Tryptophan + tRNA(Trp) <=> AMP + Diphosphate + L-Tryptophanyl-tRNA(Trp) (R03664, EC 6.1.1.2). Catalysed by tryptophanyl-tRNA synthetase: trpS (D5F51_21000).
L-Valine => L-Valyl-tRNA(Val). ATP + L-Valine + tRNA(Val) <=> AMP + Diphosphate + L-Valyl-tRNA(Val) (R03665, EC 6.1.1.9). Catalysed by valyl-tRNA synthetase: D5F51_02735.
L-Aspartate => L-Aspartyl-tRNA(Asp). tRNA(Asp) + L-Aspartate + ATP <=> L-Aspartyl-tRNA(Asp) + Diphosphate + AMP (R05577, EC 6.1.1.12). Catalysed by aspartyl-tRNA synthetase: aspS (D5F51_09700).
L-Glutamate => L-Glutamyl-tRNA(Glu). tRNA(Glu) + L-Glutamate + ATP <=> L-Glutamyl-tRNA(Glu) + Diphosphate + AMP (R05578, EC 6.1.1.17). Catalysed by glutamyl-tRNA synthetase: D5F51_15530.
L-Serine => L-Seryl-tRNA(Sec). ATP + L-Serine + tRNA(Sec) <=> AMP + Diphosphate + L-Seryl-tRNA(Sec) (R08218, EC 6.1.1.11). Catalysed by seryl-tRNA synthetase: D5F51_05995.
L-Seryl-tRNA(Sec) => L-Selenocysteinyl-tRNA(Sec). L-Seryl-tRNA(Sec) + Selenophosphoric acid <=> L-Selenocysteinyl-tRNA(Sec) + Orthophosphate (R08219, EC 2.9.1.1). Catalysed by L-seryl-tRNA(Ser) seleniumtransferase: D5F51_20055, D5F51_21865.

## Other genes on the map
D5F51_00725: tRNA-Ala [K14218]
D5F51_14535: tRNA-Ala [K14218]
D5F51_20545: tRNA-Ala [K14218]
D5F51_15540: tRNA-Ala [K14218]
D5F51_15545: tRNA-Ala [K14218]
D5F51_13410: tRNA-Arg [K14219]
D5F51_00970: tRNA-Arg [K14219]
D5F51_04820: tRNA-Arg [K14219]
D5F51_14670: tRNA-Arg [K14219]
D5F51_14675: tRNA-Arg [K14219]
D5F51_14680: tRNA-Arg [K14219]
D5F51_11070: tRNA-Asn [K14220]
D5F51_11240: tRNA-Asn [K14220]
D5F51_11365: tRNA-Asn [K14220]
D5F51_00740: tRNA-Asp [K14221]
D5F51_16950: tRNA-Asp [K14221]
D5F51_17005: tRNA-Asp [K14221]
D5F51_10485: tRNA-Cys [K14222]
D5F51_12915: tRNA-Gln [K14223]
D5F51_12930: tRNA-Gln [K14223]
D5F51_12920: tRNA-Gln [K14223]
D5F51_00095: tRNA-Glu [K14224]
D5F51_01460: tRNA-Glu [K14224]
D5F51_01650: tRNA-Glu [K14224]
D5F51_17020: tRNA-Glu [K14224]
D5F51_17590: tRNA-Gly [K14225]
D5F51_01505: tRNA-Gly [K14225]
D5F51_02110: tRNA-Gly [K14225]
D5F51_02115: tRNA-Gly [K14225]
D5F51_02120: tRNA-Gly [K14225]
D5F51_10490: tRNA-Gly [K14225]
D5F51_00975: tRNA-His [K14226]
D5F51_00720: tRNA-Ile [K14227]
D5F51_14540: tRNA-Ile [K14227]
D5F51_20550: tRNA-Ile [K14227]
D5F51_02435: tRNA-Leu [K14228]
D5F51_12910: tRNA-Leu [K14228]
D5F51_10480: tRNA-Leu [K14228]
D5F51_02760: tRNA-Leu [K14228]
D5F51_00980: tRNA-Leu [K14228]
D5F51_03125: tRNA-Leu [K14228]
D5F51_03130: tRNA-Leu [K14228]
D5F51_03135: tRNA-Leu [K14228]
D5F51_12595: tRNA-Lys [K14229]
D5F51_12605: tRNA-Lys [K14229]
D5F51_12610: tRNA-Lys [K14229]
D5F51_12615: tRNA-Lys [K14229]
D5F51_15510: tRNA-Lys [K14229]
D5F51_10560: tRNA-Lys [K14229]
D5F51_02440: tRNA-Met [K14230]
D5F51_12905: tRNA-Met [K14230]
D5F51_12925: tRNA-Met [K14230]
D5F51_17310: tRNA-Met [K14230]
D5F51_17315: tRNA-Met [K14230]
D5F51_17320: tRNA-Met [K14230]
D5F51_19515: tRNA-Met [K14230]
D5F51_01950: tRNA-Phe [K14231]
D5F51_17955: tRNA-Phe [K14231]
D5F51_05510: tRNA-Pro [K14232]
D5F51_00985: tRNA-Pro [K14232]
D5F51_21660: tRNA-Pro [K14232]
D5F51_14685: tRNA-Ser [K14233]
D5F51_05450: tRNA-Ser [K14233]
D5F51_06320: tRNA-Ser [K14233]
D5F51_09795: tRNA-Ser [K14233]
D5F51_09810: tRNA-Ser [K14233]
D5F51_01495: tRNA-Thr [K14234]
D5F51_01510: tRNA-Thr [K14234]
D5F51_20530: tRNA-Thr [K14234]
D5F51_05455: tRNA-Thr [K14234]
D5F51_00745: tRNA-Trp [K14235]
D5F51_01500: tRNA-Tyr [K14236]
D5F51_09370: tRNA-Tyr [K14236]
D5F51_09375: tRNA-Tyr [K14236]
D5F51_08020: tRNA-Val [K14237]
D5F51_08015: tRNA-Val [K14237]
D5F51_08025: tRNA-Val [K14237]
D5F51_15515: tRNA-Val [K14237]
D5F51_15520: tRNA-Val [K14237]
D5F51_15525: tRNA-Val [K14237]
D5F51_21800: tRNA-Sec [K14238]
